# Manes.15G091000 targets

Organism: Manihot esculenta
Source: PlantRegMap
Method: promoter scan with the factor's binding motif, no further support

Genes with the motif in their promoter (1255):
Manes.07G089100, Manes.12G041500, Manes.09G108300, Manes.13G146400, Manes.06G040600, Manes.01G260500, Manes.13G021700, Manes.11G120500, Manes.03G034600, Manes.12G153900, Manes.06G139900, Manes.14G019100, Manes.14G099600, Manes.14G048300, Manes.04G156700, Manes.01G024500, Manes.06G071400, Manes.11G062400, Manes.03G064400, Manes.18G109200, Manes.02G067200, Manes.17G026400, Manes.15G174000, Manes.17G084600, Manes.09G142000,
Manes.13G130800, Manes.16G110600, Manes.05G076100, Manes.13G027500, Manes.18G104300, Manes.12G092300, Manes.05G096400, Manes.18G031800, Manes.18G030400, Manes.13G078600, Manes.03G142800, Manes.09G181000, Manes.04G105000, Manes.01G002400, Manes.08G163600, Manes.08G093000, Manes.08G123400, Manes.14G140500, Manes.17G040200, Manes.03G194500, Manes.08G000400, Manes.01G222500, Manes.05G196400, Manes.01G150300, Manes.02G027700,
Manes.08G109600, Manes.15G146300, Manes.10G134200, Manes.04G043700, Manes.12G128300, Manes.10G025500, Manes.17G065000, Manes.09G181800, Manes.11G024700, Manes.08G007200, Manes.04G139800, Manes.13G132800, Manes.13G105000, Manes.13G049000, Manes.05G196200, Manes.06G068400, Manes.01G239000, Manes.11G060100, Manes.18G072100, Manes.02G090100, Manes.17G041500, Manes.18G060100, Manes.02G140900, Manes.15G045400, Manes.18G043600,
Manes.18G033200, Manes.03G208200, Manes.08G044800, Manes.09G093800, Manes.03G000400, Manes.04G102200, Manes.02G063400, Manes.14G035200, Manes.09G031800, Manes.11G010000, Manes.15G095600, Manes.12G109200, Manes.06G096500, Manes.03G046900, Manes.04G096500, Manes.01G254200, Manes.12G023100, Manes.09G140200, Manes.08G132200, Manes.03G121600, Manes.12G042300, Manes.06G047600, Manes.03G007800, Manes.14G024400, Manes.04G008500,
Manes.08G124500, Manes.11G006400, Manes.12G125700, Manes.01G205400, Manes.02G001700, Manes.07G033200, Manes.03G029100, Manes.01G110700, Manes.02G138500, Manes.03G096100, Manes.18G093400, Manes.16G098000, Manes.12G106500, Manes.06G088800, Manes.12G040900, Manes.02G143800, Manes.13G018100, Manes.04G110600, Manes.01G138500, Manes.05G046500, Manes.14G039300, Manes.11G159900, Manes.01G069700, Manes.08G140300, Manes.15G155200,
Manes.14G058900, Manes.18G118900, Manes.17G120700, Manes.11G082200, Manes.18G007200, Manes.01G162800, Manes.11G031300, Manes.08G135400, Manes.09G171100, Manes.01G129700, Manes.18G081200, Manes.02G010200, Manes.02G139100, Manes.10G071300, Manes.11G016100, Manes.11G026200, Manes.02G207300, Manes.03G037800, Manes.12G023400, Manes.16G050400, Manes.14G052900, Manes.08G147800, Manes.02G171300, Manes.08G119500, Manes.17G042300,
Manes.05G109900, Manes.S074800, Manes.07G023100, Manes.15G149700, Manes.02G004500, Manes.02G159300, Manes.11G000900, Manes.13G070100, Manes.06G156800, Manes.02G021600, Manes.02G068300, Manes.13G104200, Manes.11G095600, Manes.S003200, Manes.18G138900, Manes.08G106600, Manes.09G159300, Manes.07G013100, Manes.12G057200, Manes.04G045400, Manes.06G158200, Manes.12G045100, Manes.02G205100, Manes.14G037900, Manes.09G090500,
Manes.02G076600, Manes.03G071100, Manes.13G113300, Manes.16G104000, Manes.18G054800, Manes.09G100000, Manes.08G027900, Manes.12G103100, Manes.02G123200, Manes.04G157800, Manes.14G001700, Manes.03G074500, Manes.04G113200, Manes.02G045100, Manes.02G120300, Manes.15G167900, Manes.16G107200, Manes.15G038800, Manes.16G014300, Manes.17G040600, Manes.14G013200, Manes.15G166000, Manes.12G011500, Manes.04G009300, Manes.11G145800,
Manes.18G123200, Manes.08G037000, Manes.07G073600, Manes.16G062400, Manes.08G043500, Manes.10G075600, Manes.15G125100, Manes.18G099300, Manes.04G017800, Manes.09G036600, Manes.17G035500, Manes.S039000, Manes.01G026100, Manes.06G112500, Manes.05G170700, Manes.15G044800, Manes.10G012500, Manes.14G059300, Manes.03G201100, Manes.S034200, Manes.04G011500, Manes.14G082800, Manes.04G153700, Manes.12G007600, Manes.13G130600,
Manes.18G065200, Manes.14G166400, Manes.14G057200, Manes.05G043700, Manes.05G075800, Manes.08G080300, Manes.03G134700, Manes.10G020300, Manes.02G152000, Manes.05G151600, Manes.12G072000, Manes.04G081900, Manes.13G130700, Manes.09G065200, Manes.12G127400, Manes.05G073600, Manes.14G000400, Manes.02G168800, Manes.05G127400, Manes.03G003200, Manes.02G109500, Manes.08G053600, Manes.07G082700, Manes.17G067100, Manes.17G012900,
Manes.15G023500, Manes.17G004200, Manes.01G040200, Manes.04G108700, Manes.07G064000, Manes.03G011200, Manes.10G020100, Manes.09G042700, Manes.11G145600, Manes.S031300, Manes.18G007600, Manes.12G117300, Manes.14G134600, Manes.01G001000, Manes.01G088800, Manes.05G182800, Manes.04G160700, Manes.03G088400, Manes.14G105600, Manes.10G103900, Manes.15G024700, Manes.03G046600, Manes.02G213300, Manes.09G083400, Manes.15G159400,
Manes.09G059400, Manes.09G160700, Manes.03G028300, Manes.07G011100, Manes.07G048300, Manes.14G007900, Manes.16G016000, Manes.03G006900, Manes.01G274100, Manes.12G089900, Manes.06G147600, Manes.15G115300, Manes.05G172300, Manes.09G124800, Manes.03G098100, Manes.04G007800, Manes.05G038100, Manes.15G069000, Manes.09G106500, Manes.18G056400, Manes.03G116000, Manes.04G022900, Manes.01G259800, Manes.16G029900, Manes.15G177700,
Manes.07G099300, Manes.01G214000, Manes.04G145000, Manes.16G024500, Manes.08G093500, Manes.03G208400, Manes.16G077600, Manes.06G046900, Manes.02G165400, Manes.09G041300, Manes.01G235300, Manes.06G045100, Manes.01G104100, Manes.14G141800, Manes.04G045800, Manes.S073000, Manes.16G124700, Manes.06G061800, Manes.03G129300, Manes.05G163400, Manes.18G068000, Manes.01G007100, Manes.02G059200, Manes.04G021000, Manes.06G086000,
Manes.01G118800, Manes.10G013300, Manes.06G082900, Manes.06G086100, Manes.06G009000, Manes.05G149000, Manes.02G199100, Manes.02G072900, Manes.13G138000, Manes.11G107000, Manes.01G103900, Manes.08G157700, Manes.02G079100, Manes.10G064200, Manes.05G199600, Manes.09G061100, Manes.10G071900, Manes.02G149800, Manes.14G023500, Manes.11G156800, Manes.09G031300, Manes.15G050000, Manes.01G016500, Manes.01G118900, Manes.01G197400,
Manes.08G103600, Manes.18G114500, Manes.10G110900, Manes.08G027000, Manes.02G016100, Manes.09G137800, Manes.03G079800, Manes.S053700, Manes.05G024400, Manes.12G142300, Manes.10G128100, Manes.09G015700, Manes.10G104200, Manes.01G244700, Manes.17G044600, Manes.09G164400, Manes.01G270700, Manes.11G005000, Manes.14G087900, Manes.09G160000, Manes.12G136700, Manes.05G130400, Manes.09G027100, Manes.12G135000, Manes.02G028600,
Manes.03G172300, Manes.02G035000, Manes.06G088600, Manes.03G130300, Manes.04G020500, Manes.09G108400, Manes.17G013200, Manes.12G118700, Manes.16G080000, Manes.05G180700, Manes.06G002300, Manes.11G056500, Manes.17G011400, Manes.12G015500, Manes.07G024800, Manes.01G209600, Manes.13G115100, Manes.05G160100, Manes.15G055200, Manes.05G017700, Manes.15G135600, Manes.16G112800, Manes.01G078900, Manes.16G044300, Manes.16G015900,
Manes.18G008600, Manes.16G063700, Manes.03G148700, Manes.14G044800, Manes.09G048000, Manes.01G266800, Manes.09G116500, Manes.10G102000, Manes.14G119500, Manes.06G090600, Manes.08G153200, Manes.08G125400, Manes.15G054500, Manes.05G012200, Manes.16G062100, Manes.S045400, Manes.09G120300, Manes.15G072500, Manes.14G126600, Manes.11G010600, Manes.01G041200, Manes.01G154200, Manes.17G007200, Manes.15G060500, Manes.05G049700,
Manes.14G106400, Manes.03G178900, Manes.02G067300, Manes.14G045600, Manes.08G058300, Manes.10G025900, Manes.09G160400, Manes.13G051300, Manes.16G071200, Manes.S012300, Manes.10G102300, Manes.16G135400, Manes.13G002200, Manes.10G121200, Manes.18G018800, Manes.03G069500, Manes.18G103100, Manes.01G162900, Manes.02G077200, Manes.10G010900, Manes.12G082600, Manes.03G158100, Manes.08G077800, Manes.05G130100, Manes.01G271900,
Manes.15G029200, Manes.09G014800, Manes.05G179900, Manes.12G149700, Manes.03G047700, Manes.01G202700, Manes.01G090000, Manes.09G119900, Manes.02G177900, Manes.13G070700, Manes.03G027200, Manes.05G113800, Manes.05G129700, Manes.08G052400, Manes.02G001200, Manes.01G104500, Manes.11G079300, Manes.16G009100, Manes.08G002800, Manes.05G193600, Manes.12G141100, Manes.S047500, Manes.11G050700, Manes.16G109300, Manes.S105200,
Manes.11G043300, Manes.01G204200, Manes.18G072400, Manes.04G044800, Manes.02G117600, Manes.13G051600, Manes.10G126000, Manes.01G071400, Manes.12G141300, Manes.12G128200, Manes.15G020800, Manes.10G020400, Manes.13G028700, Manes.08G155900, Manes.04G120400, Manes.11G098400, Manes.04G077200, Manes.15G033900, Manes.S005100, Manes.06G025000, Manes.02G032100, Manes.04G016300, Manes.12G120100, Manes.09G026500, Manes.05G062400,
Manes.10G073000, Manes.11G047600, Manes.10G040700, Manes.04G052500, Manes.05G084700, Manes.06G022300, Manes.17G073500, Manes.18G120500, Manes.01G043200, Manes.17G107100, Manes.15G026800, Manes.15G025400, Manes.01G218600, Manes.02G159000, Manes.11G157000, Manes.05G113500, Manes.07G127900, Manes.14G096200, Manes.08G138300, Manes.16G116200, Manes.16G070300, Manes.10G039700, Manes.15G141400, Manes.07G064100, Manes.13G053600,
Manes.08G093900, Manes.04G045600, Manes.06G010500, Manes.17G015900, Manes.03G199300, Manes.06G109700, Manes.13G095900, Manes.01G084200, Manes.S078600, Manes.11G057300, Manes.S111600, Manes.12G129100, Manes.08G009200, Manes.11G064100, Manes.10G133800, Manes.04G020300, Manes.01G157600, Manes.04G135800, Manes.04G106100, Manes.09G008000, Manes.08G065200, Manes.09G076600, Manes.05G179000, Manes.18G001800, Manes.10G125700,
Manes.02G025700, Manes.16G008700, Manes.14G124000, Manes.01G040500, Manes.16G038900, Manes.06G065700, Manes.05G003700, Manes.09G042800, Manes.05G117700, Manes.07G143400, Manes.05G064600, Manes.14G054200, Manes.06G156300, Manes.01G078600, Manes.16G023800, Manes.05G008900, Manes.04G038600, Manes.02G191100, Manes.15G000900, Manes.01G128700, Manes.08G067700, Manes.13G051500, Manes.01G020200, Manes.13G113700, Manes.01G190000,
Manes.15G032100, Manes.05G161100, Manes.14G059600, Manes.15G178300, Manes.08G042300, Manes.01G187400, Manes.12G055300, Manes.16G137700, Manes.09G013100, Manes.01G079300, Manes.12G025900, Manes.10G032500, Manes.13G059800, Manes.S010500, Manes.05G044100, Manes.14G073800, Manes.10G150200, Manes.15G073700, Manes.12G023500, Manes.17G033500, Manes.03G039800, Manes.02G151200, Manes.11G034500, Manes.10G104900, Manes.06G005200,
Manes.05G086200, Manes.04G018100, Manes.16G021700, Manes.12G048100, Manes.15G176500, Manes.06G088300, Manes.18G049500, Manes.12G092600, Manes.13G120600, Manes.04G134300, Manes.06G130800, Manes.10G040500, Manes.11G003700, Manes.01G246900, Manes.16G042500, Manes.01G253600, Manes.01G012000, Manes.15G149900, Manes.01G151100, Manes.18G064300, Manes.01G193400, Manes.16G024700, Manes.16G021900, Manes.05G190400, Manes.09G111400,
Manes.13G066800, Manes.12G119100, Manes.13G052400, Manes.06G040000, Manes.14G133300, Manes.03G125600, Manes.10G150900, Manes.09G186200, Manes.04G110500, Manes.03G097000, Manes.01G256500, Manes.18G039400, Manes.15G100400, Manes.09G035200, Manes.16G073000, Manes.02G197900, Manes.15G043100, Manes.11G091900, Manes.17G057900, Manes.15G049900, Manes.S031600, Manes.01G274800, Manes.17G003700, Manes.04G069000, Manes.09G188000,
Manes.16G001800, Manes.12G116000, Manes.06G138200, Manes.13G049800, Manes.05G058800, Manes.02G224800, Manes.06G135400, Manes.02G123900, Manes.06G177800, Manes.04G022100, Manes.08G037100, Manes.14G089500, Manes.03G000700, Manes.05G048800, Manes.04G025800, Manes.01G102000, Manes.09G092900, Manes.04G042700, Manes.16G042600, Manes.05G152500, Manes.05G200900, Manes.06G007100, Manes.05G145900, Manes.11G110000, Manes.01G144400,
Manes.13G125100, Manes.01G074900, Manes.02G042400, Manes.16G051000, Manes.03G165400, Manes.18G086000, Manes.01G015200, Manes.05G038000, Manes.02G093300, Manes.13G099100, Manes.01G221700, Manes.11G018400, Manes.05G141100, Manes.03G044300, Manes.08G049400, Manes.05G116000, Manes.12G139400, Manes.03G136400, Manes.05G044000, Manes.18G035500, Manes.06G063400, Manes.01G197300, Manes.08G099500, Manes.14G065400, Manes.11G114200,
Manes.11G061800, Manes.09G040300, Manes.13G079300, Manes.05G006800, Manes.03G028900, Manes.08G151800, Manes.18G021800, Manes.04G058600, Manes.09G155100, Manes.05G095600, Manes.15G045200, Manes.13G033400, Manes.01G167500, Manes.01G132200, Manes.03G085000, Manes.02G021700, Manes.01G043300, Manes.09G187100, Manes.14G034000, Manes.01G153500, Manes.07G094500, Manes.11G071800, Manes.10G145100, Manes.02G186100, Manes.02G172300,
Manes.17G047500, Manes.05G056700, Manes.05G099400, Manes.01G135400, Manes.12G102000, Manes.01G228800, Manes.12G067800, Manes.14G107600, Manes.10G039300, Manes.01G106200, Manes.15G155600, Manes.02G200100, Manes.01G007000, Manes.07G120700, Manes.03G006000, Manes.14G074400, Manes.04G139200, Manes.04G032600, Manes.10G053900, Manes.12G156000, Manes.17G005100, Manes.04G155800, Manes.15G044300, Manes.18G057500, Manes.02G013200,
Manes.04G035600, Manes.02G136200, Manes.01G060300, Manes.15G025500, Manes.01G143100, Manes.05G034700, Manes.01G190100, Manes.02G216100, Manes.05G067800, Manes.05G196300, Manes.14G069600, Manes.01G087600, Manes.13G022300, Manes.S073600, Manes.04G111000, Manes.10G040600, Manes.09G048400, Manes.04G108200, Manes.13G061000, Manes.06G172600, Manes.01G016400, Manes.05G020700, Manes.16G107600, Manes.18G125400, Manes.04G155500,
Manes.01G123100, Manes.09G106600, Manes.S098900, Manes.05G129800, Manes.10G070200, Manes.16G098900, Manes.S095500, Manes.02G051000, Manes.01G238300, Manes.09G122900, Manes.10G017800, Manes.04G097000, Manes.12G158500, Manes.03G005800, Manes.17G024000, Manes.02G028100, Manes.S079000, Manes.15G031300, Manes.02G169900, Manes.14G097600, Manes.01G076400, Manes.16G100700, Manes.17G055800, Manes.12G087300, Manes.01G027100,
Manes.13G145200, Manes.18G073400, Manes.07G059500, Manes.13G086000, Manes.13G082200, Manes.04G121100, Manes.02G057900, Manes.05G201700, Manes.13G005500, Manes.11G000800, Manes.01G015700, Manes.03G089700, Manes.11G112100, Manes.18G041000, Manes.01G187600, Manes.10G096800, Manes.15G115400, Manes.05G204500, Manes.09G153700, Manes.12G013900, Manes.15G092500, Manes.09G089000, Manes.02G022900, Manes.02G174000, Manes.09G121800,
Manes.02G021900, Manes.16G134400, Manes.03G191400, Manes.04G068900, Manes.12G101500, Manes.11G163200, Manes.16G030400, Manes.13G071100, Manes.18G090900, Manes.02G187600, Manes.01G078500, Manes.01G107600, Manes.16G014700, Manes.15G072400, Manes.12G020000, Manes.08G167300, Manes.01G062400, Manes.05G037500, Manes.10G097900, Manes.09G039500, Manes.14G017100, Manes.09G050700, Manes.03G110500, Manes.06G011000, Manes.01G012500,
Manes.11G105700, Manes.13G007300, Manes.01G010300, Manes.09G153800, Manes.15G075400, Manes.04G033200, Manes.09G101000, Manes.S045200, Manes.13G118500, Manes.02G036300, Manes.05G188000, Manes.14G115400, Manes.03G013800, Manes.16G068200, Manes.17G118800, Manes.06G161600, Manes.04G013300, Manes.09G144100, Manes.01G160100, Manes.11G031800, Manes.01G248700, Manes.05G077200, Manes.14G147500, Manes.01G037200, Manes.08G135300,
Manes.02G139600, Manes.02G217400, Manes.06G176000, Manes.18G054400, Manes.14G044600, Manes.04G026400, Manes.15G108200, Manes.17G100800, Manes.18G058200, Manes.18G058400, Manes.11G090700, Manes.12G026600, Manes.02G128400, Manes.14G127700, Manes.02G196000, Manes.09G134600, Manes.16G123500, Manes.04G080600, Manes.06G094100, Manes.09G182600, Manes.15G150900, Manes.14G083200, Manes.02G123700, Manes.18G083100, Manes.08G000700,
Manes.09G137100, Manes.10G152300, Manes.02G059300, Manes.08G168100, Manes.16G134800, Manes.10G126200, Manes.12G019100, Manes.02G055200, Manes.01G259900, Manes.02G120200, Manes.10G098000, Manes.02G197000, Manes.15G044500, Manes.15G177100, Manes.07G006000, Manes.01G255100, Manes.02G103000, Manes.13G136600, Manes.10G051200, Manes.03G172500, Manes.05G191100, Manes.05G154900, Manes.10G055800, Manes.05G064300, Manes.08G174100,
Manes.03G093600, Manes.07G075700, Manes.06G034700, Manes.12G023900, Manes.07G031700, Manes.15G108100, Manes.03G075400, Manes.07G114300, Manes.09G121000, Manes.14G069500, Manes.03G174300, Manes.14G066400, Manes.03G170100, Manes.03G114400, Manes.02G090300, Manes.01G262500, Manes.06G025300, Manes.10G041500, Manes.18G065700, Manes.15G015900, Manes.04G143300, Manes.05G002700, Manes.16G014600, Manes.02G092100, Manes.01G107900,
Manes.01G149100, Manes.08G134500, Manes.16G128500, Manes.01G190400, Manes.14G046400, Manes.17G111900, Manes.03G145700, Manes.11G077200, Manes.18G144300, Manes.09G030600, Manes.09G052200, Manes.11G112700, Manes.17G046000, Manes.17G045400, Manes.S053000, Manes.10G103700, Manes.15G001300, Manes.18G144400, Manes.15G145900, Manes.05G024900, Manes.14G093000, Manes.15G188600, Manes.05G019500, Manes.05G061600, Manes.S041600,
Manes.16G041000, Manes.07G017400, Manes.06G008700, Manes.01G263500, Manes.08G075500, Manes.15G164000, Manes.03G140900, Manes.01G112500, Manes.15G130500, Manes.02G223100, Manes.18G072700, Manes.18G126600, Manes.02G032500, Manes.16G121700, Manes.17G114300, Manes.05G183400, Manes.14G034100, Manes.01G099400, Manes.15G015700, Manes.16G135100, Manes.17G031100, Manes.16G097600, Manes.04G015500, Manes.17G102500, Manes.17G043100,
Manes.01G214300, Manes.07G035200, Manes.08G013400, Manes.01G206000, Manes.14G016800, Manes.14G127300, Manes.06G145500, Manes.17G101400, Manes.04G026900, Manes.02G196900, Manes.18G076900, Manes.06G061500, Manes.18G037300, Manes.07G000700, Manes.12G116700, Manes.03G125200, Manes.04G044900, Manes.04G028300, Manes.10G007200, Manes.05G064900, Manes.09G099100, Manes.05G108600, Manes.12G042500, Manes.15G117100, Manes.16G016500,
Manes.18G035200, Manes.01G254500, Manes.02G133100, Manes.02G130400, Manes.18G044500, Manes.01G019500, Manes.09G098900, Manes.16G065100, Manes.11G051400, Manes.01G127600, Manes.05G202900, Manes.17G052000, Manes.06G028600, Manes.02G161100, Manes.08G022500, Manes.06G066900, Manes.13G124600, Manes.07G113400, Manes.10G055300, Manes.01G212100, Manes.02G160000, Manes.06G100100, Manes.06G164600, Manes.07G141600, Manes.04G133000,
Manes.15G055700, Manes.15G003200, Manes.10G098700, Manes.06G090200, Manes.02G013100, Manes.05G058700, Manes.06G102000, Manes.08G132300, Manes.15G121200, Manes.S057800, Manes.10G129200, Manes.15G070200, Manes.02G037000, Manes.03G083400, Manes.11G048700, Manes.04G059700, Manes.09G095000, Manes.16G086900, Manes.15G186400, Manes.01G178900, Manes.01G078700, Manes.11G053400, Manes.15G030100, Manes.06G164900, Manes.01G085300,
Manes.15G029000, Manes.17G013600, Manes.03G143700, Manes.05G076400, Manes.06G148800, Manes.06G044100, Manes.15G161400, Manes.09G147100, Manes.05G176800, Manes.09G042100, Manes.08G105000, Manes.18G042500, Manes.09G151900, Manes.03G095500, Manes.S072900, Manes.S011300, Manes.02G062700, Manes.01G156300, Manes.05G156500, Manes.09G039400, Manes.05G098200, Manes.18G071100, Manes.10G018600, Manes.14G022800, Manes.17G058600,
Manes.02G154600, Manes.01G264500, Manes.03G020000, Manes.S030700, Manes.01G207200, Manes.13G016200, Manes.18G028800, Manes.08G094200, Manes.11G008300, Manes.07G137600, Manes.13G062900, Manes.16G126300, Manes.06G103300, Manes.15G154400, Manes.06G172200, Manes.02G141200, Manes.09G018400, Manes.08G084000, Manes.04G103100, Manes.16G030500, Manes.15G019400, Manes.08G093700, Manes.12G139900, Manes.11G143400, Manes.17G114400,
Manes.06G007400, Manes.05G008300, Manes.02G004000, Manes.12G153400, Manes.01G241100, Manes.05G176400, Manes.04G094900, Manes.12G115300, Manes.03G133100, Manes.05G149600, Manes.03G170300, Manes.06G171500, Manes.07G132800, Manes.03G212500, Manes.06G099300, Manes.18G028700, Manes.01G182000, Manes.01G151700, Manes.10G117200, Manes.11G093200, Manes.01G021900, Manes.12G113200, Manes.13G081400, Manes.01G269700, Manes.13G066600,
Manes.03G111400, Manes.06G173900, Manes.01G058300, Manes.12G091700, Manes.09G082200, Manes.16G112700, Manes.07G107900, Manes.13G127300, Manes.15G059800, Manes.01G169200, Manes.12G099800, Manes.07G122900, Manes.17G042400, Manes.16G082800, Manes.12G061200, Manes.S007000, Manes.06G050400, Manes.15G177600, Manes.10G104700, Manes.11G113600, Manes.09G118000, Manes.02G060300, Manes.03G201600, Manes.10G142400, Manes.10G070400,
Manes.13G082700, Manes.15G109300, Manes.06G114000, Manes.08G075400, Manes.13G148400, Manes.11G138600, Manes.17G061300, Manes.15G122700, Manes.16G088200, Manes.17G082100, Manes.S087900, Manes.16G095500, Manes.16G137800, Manes.03G197300, Manes.01G078800, Manes.15G135000, Manes.09G095700, Manes.12G012200, Manes.10G078500, Manes.11G061100, Manes.15G002100, Manes.18G065400, Manes.05G139000, Manes.01G204900, Manes.15G077700,
Manes.03G037100, Manes.14G032600, Manes.09G188200, Manes.08G084100, Manes.17G049300, Manes.10G061200, Manes.12G137800, Manes.15G156200, Manes.03G185000, Manes.12G119000, Manes.11G003200, Manes.08G121300, Manes.10G150100, Manes.09G052100, Manes.16G118200, Manes.14G035000, Manes.13G001100, Manes.06G110200, Manes.09G138200, Manes.08G170600, Manes.05G034100, Manes.10G045800, Manes.08G168400, Manes.03G209300, Manes.16G118300,
Manes.06G128400, Manes.10G146800, Manes.03G033400, Manes.11G140900, Manes.02G133600, Manes.09G132200, Manes.01G194900, Manes.08G085700, Manes.01G003200, Manes.09G043100, Manes.02G154100, Manes.15G064600, Manes.02G001000, Manes.04G147000, Manes.16G120700, Manes.01G228500, Manes.07G072800, Manes.02G202300, Manes.14G007500, Manes.01G199900, Manes.05G049900, Manes.08G148000, Manes.12G022000, Manes.12G048000, Manes.02G044900,
Manes.08G172500, Manes.07G026100, Manes.15G016900, Manes.06G123200, Manes.06G035100
